Sulfur metabolism in unclassified Ruminococcaceae (metagenomic species pangenome msp_0624)
Subsystem of Gut microbiome atlas model msp_0624, a genome-scale metabolic model of unclassified Ruminococcaceae (metagenomic species pangenome msp_0624). It holds 3 reactions.
The model file names no subsystems; reactions are grouped by the subsystem or pathway that their identifiers have in BiGG, VMH, KEGG or MetaCyc, so a group may be only a fragment of its pathway.

1. 3'-Phospho-5'-adenylyl sulfate 3'(2')-phosphohydrolase (rxn00360), EC 3.1.3.7
   H2O + 3-phosphoadenylylsulfate => Phosphate + H+ + APS  (cytosol)

2. Sulfite:oxygen oxidoreductase (rxn00383), EC 1.8.3.1
   H2O + O2 + Sulfite => H2O2 + Sulfate + H+  (cytosol)

3. hydrogen-sulfide:NADP+ oxidoreductase (rxn00623), EC 1.8.1.2, 1.8.2.2
   3 NADPH + 4 H+ + Sulfite => 3 H2O + 3 NADP + H2S  (cytosol)